Organism: Alternaria alternata. Proteins placed by automatic annotation (unreviewed entries).

Member: trimethyllysine dioxygenase (EC 1.14.11.8). Genes: CC77DRAFT_1078322 (A0A177D9T3)
  N(6),N(6),N(6)-trimethyl-L-lysine + 2-oxoglutarate + O2 = (3S)-3-hydroxy-N(6),N(6),N(6)-trimethyl-L-lysine + succinate + CO2 [RHEA:14181]

Pathway: carnitine biosynthesis (amine and polyamine biosynthesis) in Alternaria alternata.
